Gorai.007G206000 targets
Gossypium raimondii, PlantRegMap

Method: promoter scan with the factor's binding motif, no further support

Genes with the motif in their promoter (447):
Gorai.002G068300, Gorai.011G274900, Gorai.006G015000, Gorai.010G048200, Gorai.012G025300, Gorai.005G126600, Gorai.009G288200, Gorai.013G073100, Gorai.010G103500, Gorai.006G035700, Gorai.001G237800, Gorai.006G166200, Gorai.002G243700, Gorai.005G054400, Gorai.006G230000, Gorai.004G141900, Gorai.002G041400, Gorai.010G129400, Gorai.011G279300, Gorai.013G206800, Gorai.006G155500, Gorai.002G071100, Gorai.007G195100, Gorai.002G040500, Gorai.010G226300,
Gorai.013G175000, Gorai.009G262900, Gorai.004G239400, Gorai.005G166000, Gorai.009G207100, Gorai.013G072200, Gorai.003G096700, Gorai.008G049800, Gorai.005G006600, Gorai.007G159000, Gorai.010G223000, Gorai.001G064500, Gorai.011G232800, Gorai.011G190300, Gorai.004G062000, Gorai.006G017100, Gorai.009G163500, Gorai.001G214100, Gorai.005G163300, Gorai.013G028500, Gorai.010G004100, Gorai.013G221200, Gorai.009G066200, Gorai.005G009700, Gorai.009G163700,
Gorai.007G159900, Gorai.006G224600, Gorai.005G179400, Gorai.009G237900, Gorai.006G086900, Gorai.009G054200, Gorai.002G181800, Gorai.013G211700, Gorai.010G214100, Gorai.012G012700, Gorai.013G185300, Gorai.002G246000, Gorai.008G066500, Gorai.008G171100, Gorai.001G039800, Gorai.012G061000, Gorai.001G074200, Gorai.007G129700, Gorai.006G227800, Gorai.013G248400, Gorai.002G010900, Gorai.008G133000, Gorai.012G117000, Gorai.001G176100, Gorai.003G101700,
Gorai.003G174200, Gorai.009G417200, Gorai.012G025500, Gorai.012G061500, Gorai.007G320500, Gorai.004G102400, Gorai.013G214600, Gorai.008G047900, Gorai.010G233700, Gorai.005G135700, Gorai.012G169500, Gorai.010G214600, Gorai.007G259300, Gorai.013G224100, Gorai.013G225300, Gorai.001G185000, Gorai.007G216000, Gorai.006G168900, Gorai.005G165000, Gorai.006G106600, Gorai.006G107500, Gorai.002G128800, Gorai.009G217300, Gorai.010G036100, Gorai.009G329100,
Gorai.009G003800, Gorai.009G448600, Gorai.004G132400, Gorai.007G176700, Gorai.013G214900, Gorai.002G020200, Gorai.011G154400, Gorai.008G063600, Gorai.004G209500, Gorai.013G131700, Gorai.006G262600, Gorai.013G058400, Gorai.010G222800, Gorai.001G243600, Gorai.001G057900, Gorai.009G174600, Gorai.012G023400, Gorai.008G023300, Gorai.004G025500, Gorai.012G045600, Gorai.004G102600, Gorai.010G019900, Gorai.001G243100, Gorai.001G194500, Gorai.007G152600,
Gorai.009G268600, Gorai.006G164800, Gorai.007G175800, Gorai.003G004200, Gorai.002G129200, Gorai.004G148200, Gorai.004G008900, Gorai.013G103600, Gorai.004G190800, Gorai.013G080200, Gorai.011G274600, Gorai.009G350400, Gorai.006G121700, Gorai.007G216300, Gorai.011G014300, Gorai.001G266800, Gorai.008G133400, Gorai.008G130200, Gorai.008G200700, Gorai.006G194700, Gorai.009G428600, Gorai.004G176000, Gorai.004G256600, Gorai.006G042500, Gorai.013G130100,
Gorai.009G223200, Gorai.001G011500, Gorai.007G051900, Gorai.007G291700, Gorai.009G361500, Gorai.013G095700, Gorai.001G013000, Gorai.007G119700, Gorai.006G012400, Gorai.009G397400, Gorai.004G094300, Gorai.002G153800, Gorai.004G035200, Gorai.010G234600, Gorai.012G060100, Gorai.006G028300, Gorai.009G258500, Gorai.007G099800, Gorai.013G178000, Gorai.007G246900, Gorai.013G195000, Gorai.008G173700, Gorai.013G159300, Gorai.002G101800, Gorai.012G158500,
Gorai.011G138900, Gorai.012G122200, Gorai.006G010800, Gorai.006G039400, Gorai.007G116400, Gorai.013G045800, Gorai.009G119900, Gorai.004G281600, Gorai.001G016200, Gorai.009G231000, Gorai.005G223700, Gorai.006G117900, Gorai.009G323500, Gorai.007G289000, Gorai.013G206100, Gorai.011G122900, Gorai.007G175700, Gorai.010G198200, Gorai.009G107500, Gorai.001G084600, Gorai.007G106700, Gorai.009G033300, Gorai.007G112100, Gorai.011G252800, Gorai.010G234500,
Gorai.009G174900, Gorai.001G154000, Gorai.013G177400, Gorai.002G001100, Gorai.007G214600, Gorai.010G104900, Gorai.006G173800, Gorai.011G143300, Gorai.009G427200, Gorai.007G197100, Gorai.006G153800, Gorai.008G158000, Gorai.001G065200, Gorai.002G055400, Gorai.007G333600, Gorai.004G054600, Gorai.011G170600, Gorai.007G031400, Gorai.004G034000, Gorai.008G236200, Gorai.007G012000, Gorai.007G168800, Gorai.001G052200, Gorai.002G228500, Gorai.009G054500,
Gorai.009G259700, Gorai.005G095700, Gorai.010G069000, Gorai.011G271600, Gorai.003G129000, Gorai.010G209200, Gorai.006G058700, Gorai.012G060000, Gorai.011G144600, Gorai.003G045300, Gorai.001G222300, Gorai.011G017700, Gorai.006G151000, Gorai.009G450000, Gorai.008G110200, Gorai.004G068500, Gorai.009G042600, Gorai.002G106200, Gorai.003G128800, Gorai.003G039300, Gorai.003G123200, Gorai.008G076600, Gorai.007G066100, Gorai.006G107800, Gorai.004G150600,
Gorai.006G182600, Gorai.006G166100, Gorai.012G154600, Gorai.003G078100, Gorai.009G143700, Gorai.003G181800, Gorai.003G078600, Gorai.005G002900, Gorai.011G076500, Gorai.007G087200, Gorai.002G014300, Gorai.011G161600, Gorai.001G267600, Gorai.002G042000, Gorai.011G115000, Gorai.007G126300, Gorai.002G200400, Gorai.007G187400, Gorai.013G002700, Gorai.001G031100, Gorai.010G006800, Gorai.012G108100, Gorai.004G085800, Gorai.001G197500, Gorai.011G102400,
Gorai.002G041500, Gorai.003G137400, Gorai.009G093800, Gorai.005G247700, Gorai.005G168200, Gorai.002G014000, Gorai.011G035300, Gorai.010G141200, Gorai.009G193500, Gorai.012G036900, Gorai.009G312600, Gorai.006G161400, Gorai.008G240500, Gorai.005G181000, Gorai.003G126600, Gorai.011G252700, Gorai.008G151800, Gorai.006G075100, Gorai.007G060900, Gorai.005G020100, Gorai.010G165200, Gorai.009G190300, Gorai.001G078200, Gorai.013G161300, Gorai.003G015000,
Gorai.001G076400, Gorai.010G153800, Gorai.010G089100, Gorai.009G170900, Gorai.002G141900, Gorai.003G126700, Gorai.001G041800, Gorai.011G210700, Gorai.002G023100, Gorai.005G198800, Gorai.003G068500, Gorai.007G064400, Gorai.008G079300, Gorai.009G187600, Gorai.007G084500, Gorai.009G066100, Gorai.007G037400, Gorai.004G116400, Gorai.002G114300, Gorai.002G181400, Gorai.001G117100, Gorai.005G040900, Gorai.004G068900, Gorai.008G297100, Gorai.008G172400,
Gorai.002G031900, Gorai.002G038200, Gorai.002G025800, Gorai.003G186800, Gorai.013G013300, Gorai.001G243200, Gorai.011G227800, Gorai.009G226200, Gorai.003G167400, Gorai.010G010000, Gorai.010G061300, Gorai.009G071900, Gorai.010G125500, Gorai.001G064100, Gorai.006G117400, Gorai.001G085500, Gorai.004G172100, Gorai.001G082400, Gorai.008G197000, Gorai.005G210200, Gorai.001G219600, Gorai.011G234400, Gorai.001G127300, Gorai.010G087500, Gorai.007G062700,
Gorai.004G011600, Gorai.013G040700, Gorai.005G101900, Gorai.001G148100, Gorai.006G156500, Gorai.007G329900, Gorai.011G163500, Gorai.001G079000, Gorai.008G096600, Gorai.011G051100, Gorai.005G223600, Gorai.006G030200, Gorai.002G163900, Gorai.013G010800, Gorai.013G271500, Gorai.006G057800, Gorai.005G230500, Gorai.002G160300, Gorai.009G147600, Gorai.007G255500, Gorai.012G128600, Gorai.003G177800, Gorai.003G144800, Gorai.011G215100, Gorai.004G224000,
Gorai.011G270500, Gorai.009G004100, Gorai.009G394600, Gorai.005G252000, Gorai.003G067200, Gorai.007G223200, Gorai.004G105000, Gorai.007G037500, Gorai.008G231400, Gorai.006G155400, Gorai.003G123800, Gorai.003G030000, Gorai.011G125700, Gorai.001G176300, Gorai.011G045900, Gorai.009G280500, Gorai.004G106800, Gorai.008G096800, Gorai.005G151600, Gorai.011G169300, Gorai.006G151300, Gorai.002G060700, Gorai.013G039000, Gorai.005G254100, Gorai.006G096200,
Gorai.002G014500, Gorai.008G043900, Gorai.008G133100, Gorai.011G128000, Gorai.013G060300, Gorai.011G272600, Gorai.009G074700, Gorai.013G081300, Gorai.008G072900, Gorai.011G200000, Gorai.008G038700, Gorai.013G031800, Gorai.007G014200, Gorai.001G057500, Gorai.011G011400, Gorai.009G144000, Gorai.006G138000, Gorai.011G038800, Gorai.006G157000, Gorai.009G051400, Gorai.009G049300, Gorai.009G168700, Gorai.011G133900, Gorai.009G262400, Gorai.007G047200,
Gorai.005G010600, Gorai.009G338800, Gorai.005G076300, Gorai.005G220400, Gorai.004G132700, Gorai.012G133400, Gorai.002G042700, Gorai.005G181200, Gorai.002G253500, Gorai.007G104700, Gorai.005G032300, Gorai.011G295400, Gorai.001G019300, Gorai.002G126400, Gorai.007G330200, Gorai.010G146500, Gorai.007G124000, Gorai.007G294200, Gorai.004G108300, Gorai.001G089100, Gorai.007G179200, Gorai.009G152700
